Organism: Digitaria exilis
Source: MapMan bin assignment (PLAZA 5.0)

Genes assigned to this bin (2):
- Dexi9A01G0028010
- Dexi9B01G0026900

MapMan bin: Cellular respiration > oxidative phosphorylation > NADH dehydrogenase complex > non-core modules > beta subcomplex > component NDUFB10
Identifier: 2.4.1.4.2.8
Parent bin: Cellular respiration > oxidative phosphorylation > NADH dehydrogenase complex > non-core modules > beta subcomplex
